EMBL GEMs Mycoplasma capricolum subsp capricolum ATCC 27343, a genome-scale metabolic model of Mycoplasma capricolum subsp capricolum ATCC 27343: subsystems with one or two reactions
The model file names no subsystems; reactions are grouped by the subsystem or pathway that their identifiers have in BiGG, VMH, KEGG or MetaCyc, so a group may be only a fragment of its pathway.

1. 5 carboxymethyl 2 hydroxymuconate delta isomerase, EC 5.3.3.10
   5-Carboxymethyl-2-hydroxymuconate -> 5-Carboxy-2-oxohept-3-enedioate  (cytosol)
2. 5 carboxy 2 oxohept 3 enedioate decarboxylation
   H+ + 5-Carboxy-2-oxohept-3-enedioate -> CO2 + 2-Hydroxyhepta-2-4-dienedioate  (cytosol)
Subsystem: Tyrosine metabolism

1. Phosphoacetylglucosamine mutase, EC 5.4.2.3
   N-Acetyl-D-glucosamine 6-phosphate <-> N-Acetyl-D-glucosamine 1-phosphate  (cytosol)
Subsystem: Aminosugars metabolism

1. N-Acetylneuraminate pyruvate-lyase, EC 2.5.1.56
   N-Acetyl-D-mannosamine + H2O + Phosphoenolpyruvate -> N-Acetylneuraminate + Phosphate  (cytosol)
Subsystem: Murein Biosynthesis

1. Adenylate kinase (d form)
   DAMP + DATP <-> 2 DADP  (cytosol)
   Genes: WP_011387531.1
2. Adenylate kinase
   CMP + CTP <-> 2 CDP  (cytosol)
Subsystem: Nucleotides

1. Phosphoribosylaminoimidazole carboxylase, EC 4.1.1.21
   5-amino-1-(5-phospho-D-ribosyl)imidazole + CO2 <-> 5-amino-1-(5-phospho-D-ribosyl)imidazole-4-carboxylate + H+  (cytosol)
Subsystem: IMP Biosynthesis

1. L-alanine transaminase, EC 2.6.1.2
   2-Oxoglutarate + L-Alanine <-> L-Glutamate + Pyruvate  (cytosol)
2. Asparagine synthetase, EC 6.3.1.1
   L-Aspartate + ATP + Ammonium -> AMP + L-Asparagine + H+ + Diphosphate  (cytosol)
   Genes: WP_011387648.1
Subsystem: Alanine and Aspartate Metabolism

1. Arginase, EC 3.5.3.1
   L-Arginine + H2O -> Ornithine + Urea  (cytosol)
Subsystem: Urea cycle/amino group metabolism

1. Arginine/ornithine antiporter
   Ornithine [cytosol] + L-Arginine [extracellular space] <-> L-Arginine [cytosol] + Ornithine [extracellular space]
Subsystem: ARG transport

1. Aspartate 4-decarboxylase, EC 4.1.1.12
   L-Aspartate + H+ -> L-Alanine + CO2  (cytosol)
Subsystem: Alanine, aspartate and glutamate metabolism

1. Benzoate CoA ligase, EC 6.2.1.25
   ATP + Coenzyme A + 4 H+ + Benzoate -> AMP + Diphosphate + Benzoyl-CoA  (cytosol)
2. Benzoylsuccinyl-CoA thiolase
   Coenzyme A + 4 H+ + O-Succinylbenzoyl-CoA <-> Succinyl-CoA + Benzoyl-CoA  (cytosol)
Subsystem: Aromatic Compound degradation

1. Calcium transport via ABC system, EC 3.6.3.8
   ATP [cytosol] + H2O [cytosol] + Calcium [extracellular space] -> ADP [cytosol] + Calcium [cytosol] + H+ [cytosol] + Phosphate [cytosol]
   Genes: WP_011387132.1
2. Thioredoxin reductase (NADPH), EC 1.8.1.9
   H+ + Nicotinamide adenine dinucleotide phosphate - reduced + Oxidized thioredoxin -> Nicotinamide adenine dinucleotide phosphate + Reduced thioredoxin  (cytosol)
   Genes: WP_011387612.1 or WP_011387661.1
Subsystem: Oxidative Phosphorylation

1. Carbamate kinase, EC 2.7.2.2
   ATP + CO2 + Ammonium <-> ADP + Carbamoyl phosphate + 2 H+  (cytosol)
   Genes: WP_011387512.1
Subsystem: Nitrogen metabolism

1. Deoxyadenosine kinase, EC 2.7.1.76
   ATP + Deoxyadenosine -> ADP + DAMP + H+  (cytosol)
   Genes: WP_011387463.1
Subsystem: Purine metabolism

1. Dihydroxyacetone kinase, EC 2.7.1.29
   ATP + Dihydroxyacetone -> ADP + Dihydroxyacetone phosphate + H+  (cytosol)
   Genes: WP_011387546.1
Subsystem: Glycerolipid metabolism

1. FAO10
   ATP + 9 Coenzyme A + 7 Flavin adenine dinucleotide oxidized + 8 H2O + 8 Nicotinamide adenine dinucleotide + Octadecenoate (n-C18:1) -> 9 Acetyl-CoA + AMP + 7 Flavin adenine dinucleotide reduced + 8 H+ + 8 Nicotinamide adenine dinucleotide - reduced + Diphosphate  (cytosol)
2. FAS200
   3 H+ + Malonyl-CoA + 2 Nicotinamide adenine dinucleotide phosphate - reduced + Octadecanoate (n-C18:0) -> CO2 + Coenzyme A + H2O + 2 Nicotinamide adenine dinucleotide phosphate + Arachidic acid  (cytosol)
Subsystem: Fatty Acid Metabolism

1. D Fructose 1 phosphate D glyceraldehyde 3 phosphate lyase, EC 4.1.2.13
   D-Fructose 1-phosphate <-> Dihydroxyacetone phosphate + D-Glyceraldehyde  (cytosol)
   Genes: WP_011387032.1 or WP_011387480.1
Subsystem: Fructose and mannose metabolism

1. FRD, EC 1.3.5.1
   Flavin adenine dinucleotide reduced + Fumarate -> Flavin adenine dinucleotide oxidized + Succinate  (cytosol)
2. Succinyl-CoA synthetase (ADP-forming), EC 6.2.1.5
   ATP + Coenzyme A + Succinate <-> ADP + Phosphate + Succinyl-CoA  (cytosol)
Subsystem: Citric Acid Cycle

1. Glycine cleavage complex, EC 2.1.2.10
   5,6,7,8-Tetrahydrofolate + S Aminomethyldihydrolipoylprotein -> 5,10-Methylenetetrahydrofolate + Ammonium + Dihydrolipolprotein  (cytosol)
Subsystem: One carbon pool by folate

1. 4-aminobutyrate/glutamate antiport
   4-Aminobutanoate [cytosol] + L-Glutamate [extracellular space] <-> L-Glutamate [cytosol] + 4-Aminobutanoate [extracellular space]
   Genes: WP_011387514.1
Subsystem: Putative Transporters

1. Glyoxalase I; Ni-dependent, EC 4.4.1.5
   (R)-S-Lactoylglutathione <-> Reduced glutathione + Methylglyoxal  (cytosol)
Subsystem: Calvin cycle/Pentose phosphate pathway

1. Lactate dehydrogenase
   Menaquinol 8 + 2 Pyruvate + Dihydrolipoyl carrier protein LarG <-> 2 D-Lactate + Menaquinone 8 + Lipoyl carrier protein LarG  (cytosol)
Subsystem: Anaplerotic Pathway

1. Alpha glucosidase, EC 3.2.1.20
   H2O + Maltose -> 2 D-Glucose  (cytosol)
   Genes: WP_011387081.1
2. Maltose phosphorylase, EC 2.4.1.8
   Maltose + Phosphate -> D-Glucose + Beta D Glucose 1 phosphate  (cytosol)
   Genes: WP_011387080.1
Subsystem: Starch and sucrose metabolism

1. L methionine R oxide reductase  trdrd
   Reduced thioredoxin + L methionine R oxide -> H2O + L-Methionine + Oxidized thioredoxin  (cytosol)
   Genes: WP_011387566.1
2. L methionine R oxide  H2O2
   Hydrogen peroxide + L-Methionine -> H2O + L methionine R oxide  (cytosol)
   Genes: WP_011387566.1
Subsystem: Amino acids and related molecules

1. Myo Inositol 1 phosphate synthase, EC 5.5.1.4
   D-Glucose 6-phosphate -> 1D-myo-Inositol 1-phosphate  (cytosol)
Subsystem: Inositol phosphate metabolism

1. Maltodextrin glucosidase  dextrin
   2 H2O + Dextrin -> 2 D-Glucose  (cytosol)
   Genes: WP_011387081.1
2. B phosphoglucomutase, EC 5.4.2.6
   Beta D glucose 6 phosphate <-> Beta D Glucose 1 phosphate  (cytosol)
Subsystem: Carbohydrates and related molecules

1. 5,10-methylenetetrahydrofolate reductase (FADH2), EC 1.7.99.5
   Flavin adenine dinucleotide reduced + H+ + 5,10-Methylenetetrahydrofolate -> 5-Methyltetrahydrofolate + Flavin adenine dinucleotide oxidized  (cytosol)
2. Phosphopantothenate-cysteine ligase, EC 6.3.2.5
   D-4'-Phosphopantothenate + CTP + L-Cysteine -> N-((R)-4-Phosphopantothenoyl)-L-cysteine + CDP + H+ + Phosphate  (cytosol)
Subsystem: Vitamins and Cofactor Biosynthesis

1. NAPRTase, EC 2.4.2.11
   H+ + Nicotinate + 5-Phospho-alpha-D-ribose 1-diphosphate -> Nicotinate D-ribonucleotide + Diphosphate  (cytosol)
   Genes: WP_011387504.1
Subsystem: Nicotinate and nicotinamide metabolism

1. Nucleoside-triphosphatase (ATP), EC 3.6.4.9
   ATP + H2O -> ADP + H+ + Phosphate  (cytosol)
   Genes: WP_011386920.1 or WP_011387148.1 or WP_011387254.1
2. ATP maintenance requirement, EC 3.6.1.15, 3.6.1.3, 3.6.1.5
   ATP + H2O -> ADP + H+ + Phosphate  (cytosol)
   Genes: none (spontaneous)
Subsystem: Biomass and maintenance functions

1. PAPSSH, EC 3.6.2.2
   H2O + 3'-Phosphoadenylyl sulfate -> 2 H+ + Adenosine 3',5'-bisphosphate + Sulfate  (cytosol)
Subsystem: Sulfur metabolism

1. Pyruvate dehydrogenase (lipoamide), EC 1.2.4.1
   H+ + Pyruvate + Lipoamide -> CO2 + S-Acetyldihydrolipoamide  (cytosol)
2. Pyruvate dehydrogenase (dihydrolipoamide) reversible, EC 2.3.1.12
   Coenzyme A + S-Acetyldihydrolipoamide <-> Acetyl-CoA + Dihydrolipoamide  (cytosol)
Subsystem: Gluconeogenesis

1. Pyruvate dehydrogenase (dihydrolipoamide dehydrogenase) reversible, EC 1.8.1.4
   Nicotinamide adenine dinucleotide + Dihydrolipoamide -> H+ + Nicotinamide adenine dinucleotide - reduced + Lipoamide  (cytosol)
   Genes: WP_011387116.1 or WP_011387302.1
Subsystem: TCA cycle

1. Pyridoxal-5-phosphate synthase
   Glyceraldehyde 3-phosphate + L-Glutamine + Alpha-D-Ribose 5-phosphate -> L-Glutamate + H+ + 3 H2O + Phosphate + Pyridoxal 5'-phosphate  (cytosol)
Subsystem: Amino Acid Metabolism

1. Inorganic diphosphatase, EC 3.6.1.1
   H2O + Diphosphate -> H+ + 2 Phosphate  (cytosol)
   Genes: WP_011387446.1
2. Inorganic triphosphatase, EC 3.6.1.25
   H2O + Inorganic triphosphate -> H+ + Phosphate + Diphosphate  (cytosol)
Subsystem: Anaplerotic Reactions

1. Propionyl-CoA carboxylase, EC 6.4.1.3
   ATP + Bicarbonate + Propanoyl-CoA -> ADP + H+ + (S)-Methylmalonyl-CoA + Phosphate  (cytosol)
Subsystem: Propanoate metabolism

1. Phosphoribosylpyrophosphate synthetase, EC 2.7.6.1
   ATP + Alpha-D-Ribose 5-phosphate <-> AMP + H+ + 5-Phospho-alpha-D-ribose 1-diphosphate  (cytosol)
   Genes: WP_011387001.1
Subsystem: Histidine metabolism

1. D-sorbitol transport via PEP:Pyr PTS
   Phosphoenolpyruvate [cytosol] + D-Sorbitol [extracellular space] -> Pyruvate [cytosol] + D-Sorbitol 6-phosphate [cytosol]
Subsystem: PEP-dependent transporter

1. Sucrose-phosphate phosphatase, EC 3.1.3.24
   H2O + Sucrose 6-phosphate -> Phosphate + Sucrose  (cytosol)
Subsystem: Glycogen and sucrose metabolism

1. Succinyl-coA reductase (NADPH), EC 1.2.1.76
   H+ + Nicotinamide adenine dinucleotide phosphate - reduced + Succinyl-CoA <-> Coenzyme A + Nicotinamide adenine dinucleotide phosphate + Succinic semialdehyde  (cytosol)
   Genes: WP_011387334.1
Subsystem: Oxidoreduction of electron transfer metabolites

1. Hydrogen peroxide reductase (thioredoxin), EC 1.11.1.16
   Hydrogen peroxide + Reduced thioredoxin -> 2 H2O + Oxidized thioredoxin  (cytosol)
   Genes: WP_011387661.1 and WP_011387671.1
Subsystem: Cofactor and Prosthetic Group Metabolism

1. Threonine aldolase, EC 4.1.2.5
   L-Threonine -> Acetaldehyde + Glycine  (cytosol)
Subsystem: Glycine, serine, alanine, and threonine metabolism

1. L-threonine deaminase, EC 4.3.1.19
   L-Threonine -> 2-Oxobutanoate + Ammonium  (cytosol)
   Genes: WP_011387022.1
Subsystem: Valine, leucine, and isoleucine metabolism

1. UDP-N-acetyl-D-glucosamine 2-epimerase (Hydrolysis), EC 5.1.3.7
   H2O + UDP-N-acetyl-D-glucosamine -> N-Acetyl-D-mannosamine + H+ + UDP  (cytosol)
Subsystem: Aminosugar metabolism